A KEGG organism pathway
Organism: Sphingobacterium spiritivorum (Prokaryotes > Bacteria > Bacteroidota > Sphingobacterium)
The steps and any description are KEGG's general ones. This genome's genes are matched to them by orthology.

## Reaction sequence 1
(1) D-Glucose 1-phosphate => dTDP-glucose. dTTP + D-Glucose 1-phosphate <=> Diphosphate + dTDP-glucose (R02328, EC 2.7.7.24). Catalysed by glucose-1-phosphate thymidylyltransferase: rfbA (I6J01_09250).
(2) dTDP-glucose => dTDP-4-oxo-6-deoxy-D-glucose. dTDP-glucose <=> dTDP-4-oxo-6-deoxy-D-glucose + H2O (R06513, EC 4.2.1.46). Catalysed by dTDP-glucose 4,6-dehydratase: rfbB (I6J01_09230), I6J01_09570.
(3) dTDP-4-oxo-6-deoxy-D-glucose <=> dTDP-4-dehydro-beta-L-rhamnose (R06514, EC 5.1.3.13). Catalysed by dTDP-4-dehydrorhamnose 3,5-epimerase: rfbC (I6J01_09240).
(4) dTDP-4-dehydro-beta-L-rhamnose => dTDP-L-rhamnose. dTDP-L-rhamnose + NADP+ <=> dTDP-4-dehydro-beta-L-rhamnose + NADPH + H+ (R02777, EC 1.1.1.133). Catalysed by dTDP-4-dehydrorhamnose reductase: I6J01_04745, rfbD (I6J01_09245).

The pathway described above: Polyketide sugar unit biosynthesis - Sphingobacterium spiritivorum
KEGG pathway sspi00523
Class: Metabolism > Metabolism of terpenoids and polyketides

## Modules complete in this genome
* dTDP-L-Rha biosynthesis, Glc-1P => dTDP-L-Rha (M00793)
